A KEGG organism pathway
Organism: Phreatobacter aquaticus (Prokaryotes > Bacteria > Alphaproteobacteria > Phreatobacter)
Projected from a reference pathway through KEGG orthologs, so not all of it need apply to this organism.
Only part of this genome's gene assignments is listed here.

## Genes
  E8L99_10115: phospho-N-acetylmuramoyl-pentapeptide-transferase [K01000; EC 2.7.8.13]
  alr (E8L99_15135): alanine racemase [K01775; EC 5.1.1.1]
  E8L99_10145: D-alanine--D-alanine ligase [K01921; EC 6.3.2.4]
  E8L99_10110: UDP-N-acetylmuramoylalanyl-D-glutamyl-2,6-diaminopimelate--D-alanyl-D-alanine ligase [K01929; EC 6.3.2.10]
  murG (E8L99_10130): undecaprenyldiphospho-muramoylpentapeptide beta-N-acetylglucosaminyltransferase [K02563; EC 2.4.1.227]
  E8L99_10080: D-alanyl-D-alanine dipeptidase [K08641; EC 3.4.13.22]

Name of this pathway: Vancomycin resistance - Phreatobacter aquaticus
KEGG pathway paqt01502
Class: Human Diseases > Drug resistance: antimicrobial
